# Ribosome biogenesis in eukaryotes - Paraglaciecola psychrophila
KEGG pathway gps03008
Organism: Paraglaciecola psychrophila (Prokaryotes > Bacteria > other Gammaproteobacteria > Paraglaciecola)
Projected from a reference pathway through KEGG orthologs, so not all of it need apply to this organism.
Class: Genetic Information Processing > Translation

Genes:
  C427_3818: ribonuclease III [K03685; EC 3.1.26.3]
  C427_4484: Exonuclease RNase T and DNA polymerase III [K13288; EC 3.1.-.-]
  C427_1364: hypothetical protein [K07178; EC 2.7.11.1]
